EMBL GEMs Rhodoferax antarcticus DSM 24876: Exchange and demand reactions
Organism: Rhodoferax antarcticus DSM 24876
126 reactions.

Boundary reactions, extracellular space, both ways: D-Glucose; H2O; H+; L-Leucine; 3 Hydroxyphenylacetic acid; 3-Methylbutanoic acid; L-alanine-D-glutamate-meso-2,6-diaminoheptanedioate; 4-Hydroxybenzoate; Chloride; L-alanine-D-glutamate-meso-2,6-diaminoheptanedioate-D-alanine; 5-Methylthio-D-ribose; Acetoacetate; Acetaldehyde; Acetate; Choline; Phosphate; Ammonium; L-Malate; L-Asparagine; D-Alanine; L-Threonine; N-Acetyl-D-glucosamine(anhydrous)N-Acetylmuramic acid; D Arabinose; Fe3+; L-Lysine; Ornithine; L-Aspartate; Arsenite; Arsenate; Potassium; Cellobiose; Methanol; Butyrate (n-C4:0); Benzoate; Calcium; 1,5-Diaminopentane; Citrate; Magnesium; Mn2+; Co2+; Zinc; Succinate; Formate; Cold adapted KDO(2)-lipid (A); CO2; Cu2+; O2; L-Cystathionine; L-Glutamate; Decanoate (n-C10:0); Dodecanoate (n-C12:0); Dihydroxyacetone; Dimethyl sulfide; Dimethyl sulfoxide; Deoxyribose; Phosphoethanolamine KDO(2)-lipid (A); Hexadecanoate (n-C16:0); Hexadecenoate (n-C16:1); Octadecanoate (n-C18:0); Octadecenoate (n-C18:1); Tetradecanoate (n-C14:0); Ethanol; H2; Fe2+; Enterochelin; Fe-enterobactin; Folate; D-Fructose; Fumarate; Sn-Glycero-3-phosphocholine; Sn-Glycero-3-phospho-1-inositol; Glycerophosphoserine; Galactitol; Reduced glutathione; D-Glucuronate; Glycerol 3-phosphate; Glycine betaine; Glycerol 2-phosphate; Glycolate; Glycerol; 4-Amino-4-deoxy-L-arabinose modified core oligosaccharide lipid A (G. metallireducens, variant 1); Oxidized glutathione; Hydrogen peroxide; Guanine; Hydrogen sulfide; Protoheme; 4-Hydroxyphenylacetate; Hypoxanthine; Hexanoate (n-C6:0); Taurine; Isobutyrate; L-Isoleucine; Myo-Inositol; KDO(2)-lipid IV(A); L-Lactate; Melibiose; Molybdate; Nitrite; Nitrate; Nitric oxide; Undecaprenyl diphosphate galactose-rhamnose-mannose-abequose-acetyl; Octanoate (n-C8:0); Phenylacetic acid; Phthiocerol dimycocerosate A (Mtb); Propionate (n-C3:0); L-Prolinylglycine; Putrescine; Pyruvate; Sulfate; L-Valine; Raffinose; Ribitol; Urea; Sulfite; Sulfur; Toluene; Trehalose; Thiosulfate; Tetradecenoate (n-C14:1); Uracil.
Boundary reactions, cytosol, leaves the system: 2-Octaprenyl-6-hydroxyphenol; 4-Hydroxy-benzyl alcohol; 5'-deoxyribose; Bis-molybdopterin guanine dinucleotide; Lipoate (protein bound); Siroheme.